7-cyano-7-deazaguanine biosynthesis in Sphingopyxis panaciterrulae

Class: Purine metabolism. Proteins placed by automatic annotation (unreviewed entries).

Member: 7-carboxy-7-deazaguanine synthase (EC 4.3.99.3). Genes: queE (FHR21_001500, A0A7W9ERR9)
  6-carboxy-5,6,7,8-tetrahydropterin + H(+) = 7-carboxy-7-carbaguanine + NH4(+) [RHEA:27974]
Member: 7-cyano-7-deazaguanine synthase (EC 6.3.4.20). Genes: queC (FHR21_001501, A0A7W9B4L1)
  7-carboxy-7-carbaguanine + NH4(+) + 2 ATP = 7-cyano-7-carbaguanine + 2 AMP + 2 diphosphate + 2 H(+) [RHEA:27982]
